Lipoprotein biosynthesis (diacylglyceryl transfer) in Sneathiella litorea

Class: Protein modification. Proteins placed by automatic annotation (unreviewed entries).

Member: phosphatidylglycerol--prolipoprotein diacylglyceryl transferase (EC 2.5.1.145). Genes: lgt (GQE98_17585, A0A6L8WB59)
  L-cysteinyl-[prolipoprotein] + a 1,2-diacyl-sn-glycero-3-phospho-(1'-sn-glycerol) = an S-1,2-diacyl-sn-glyceryl-L-cysteinyl-[prolipoprotein] + sn-glycerol 1-phosphate + H(+) [RHEA:56712]
